MapMan bin: RNA processing > RNA modification > tRNA maturation > tRNA adenine-N6-methyltransferase
Species: Glycine max
Database: MapMan bin assignment (MapMan store resource 533)
Identifier: 16.2.4.4
Parent bin: RNA processing > RNA modification > tRNA maturation

Genes assigned to this bin (2):
- LOC100812211 (uncharacterized LOC100812211)
- LOC100808885 (tRNA (adenine(37)-N6)-methyltransferase)
